MapMan bin: Protein biosynthesis > organelle machinery > plastidial ribosome biogenesis > large ribosomal subunit proteome > component bL9c
Species: Chenopodium quinoa
Database: MapMan bin assignment (MapMan store resource 546)
Identifier: 17.6.2.2.7
Parent bin: Protein biosynthesis > organelle machinery > plastidial ribosome biogenesis > large ribosomal subunit proteome

Genes assigned to this bin (2):
- aur62014977-ra
- aur62029150-ra
